Organism: Moraxella caviae. Proteins placed by automatic annotation (unreviewed entries).

Sub-pathway: glutaryl-CoA from L-lysine
Step 6 of 6: dihydrolipoyllysine-residue succinyltransferase (EC 2.3.1.61). Genes: B0181_06925 (A0A1T0A150)
  N(6)-[(R)-dihydrolipoyl]-L-lysyl-[protein] + succinyl-CoA = N(6)-[(R)-S(8)-succinyldihydrolipoyl]-L-lysyl-[protein] + CoA [RHEA:15213]

Pathway: L-lysine degradation via saccharopine pathway (amino-acid degradation) in Moraxella caviae.
